Regulation of toll-like receptor signaling
Sus scrofa pathway, WikiPathways WP1449
This pathway was inferred from Homo sapiens pathway WP1449.gpml (WP1449_r140226) with a 93.0% conversion rate.
Classified as: Toll-like receptor signaling pathway

Toll-like receptors (TLRs) are critical pattern recognition receptors (PRRs) that recognize pathogen-associated molecular patterns (PAMPs), which are conserved and specific molecular "signatures" expressed by pathogens. TLR ligation triggers distinct but shared signaling pathways that lead to effector mechanisms in innate immune responses. TLR specificity and activation are strictly and finely tuned at multiple levels of various signal transduction pathways, resulting in complex signaling platforms. Many molecules, ranging from membrane and cytosol to nuclear, contribute to TLR ligand discrimination or receptor signaling and play different roles in the regulation of TLR responses via different mechanisms, such as cross-regulation, protein modification, helper cofactors, and posttranscriptional and epigenetic regulation. Source: PubMed.

Proteins on this pathway have targeted assays available via the CPTAC Assay Portal.

How the pathway is wired (the order is not curated; it follows the arrows of the diagram):
1. Lipoprotein (Lipoarabinomannans (Mycobacteria), Zymosan (yeast), Peptidoglycan (G+)) leads to (TLR1, TLR2)
2. Lipoprotein (Lipoarabinomannans (Mycobacteria), Zymosan (yeast), Peptidoglycan (G+)) leads to (TLR6, TLR2)
3. (TLR1, TLR2) leads to RAC1 (PPrel; activation)
4. (TLR1, TLR2) leads to MYD88
5. RAC1 leads to hsa:23533 hsa:5290 hsa:5291 hsa:5293 hsa:5294 hsa:5295 hsa:5296 hsa:8503 (PIK3R1, PIK3CB, PIK3CG, PIK3R5, PIK3CD, PIK3R3, PIK3R2, PIK3CA) (PPrel; activation)
6. hsa:23533 hsa:5290 hsa:5291 hsa:5293 hsa:5294 hsa:5295 hsa:5296 hsa:8503 (PIK3R1, PIK3CB, PIK3CG, PIK3R5, PIK3CD, PIK3R3, PIK3R2, PIK3CA) leads to hsa:10000 hsa:207 hsa:208 (AKT2, AKT3, AKT1) (dashed line; PPrel; indirect)
7. hsa:10000 hsa:207 hsa:208 (AKT2, AKT3, AKT1) leads to hsa:4790 hsa:4791 hsa:5970 (NFKB1, RELA, NFKB2) (dashed line; PPrel; indirect)
8. hsa:4790 hsa:4791 hsa:5970 (NFKB1, RELA, NFKB2) -> (IL12B, IL12A, TNF, IL1B, IL6) (transcription/translation)
9. hsa:4790 hsa:4791 hsa:5970 (NFKB1, RELA, NFKB2) leads to MIRLET7I (downregulates)
10. hsa:4790 hsa:4791 hsa:5970 (NFKB1, RELA, NFKB2) -> (CCL5, CCL3, CXCL8, CCL4) (transcription/translation)
11. (IL12B, IL12A, TNF, IL1B, IL6) leads to Proinflammatory effects (dashed line)
12. (CCL5, CCL3, CXCL8, CCL4) leads to Chemotactic effects (Neutrophil, immature DC, NK cell) [nucleus] (dashed line)
13. MYD88 leads to FADD (PPrel; activation)
14. FADD leads to CASP8 (PPrel; activation)
15. CASP8 leads to [Apoptosis] (dashed line)
16. (TLR6, TLR2) leads to MYD88
17. TLR2 inhibits TLR2
18. TLR2 leads to RAC1
19. TLR2 -- SFTPD
20. SFTPD -- TLR4
21. TLR4 -- (MBL2, SYK)
22. TLR4 leads to MYD88 (PPrel; activation)
23. TLR4 leads to TICAM2 (PPrel; activation)
24. MYD88 leads to (IRAK1, IRAK4)
25. MYD88 -- IRAK3
26. IRAK3 inhibits (IRAK1, IRAK4)
27. IRAK3 -- TRAF6
28. TRAF6 leads to MAP3K7 (PPrel; activation)
29. TRAF6 -- IRAK2
30. TRAF6 leads to IRF5 (PPrel; activation)
31. MAP3K7 leads to CHUK
32. MAP3K7 leads to hsa:5606 hsa:5608 (MAP2K6, MAP2K3) (PPrel; activation)
33. MAP3K7 leads to hsa:5609 hsa:6416 (MAP2K4, MAP2K7) (PPrel; activation)
34. hsa:5606 hsa:5608 (MAP2K6, MAP2K3) leads to hsa:1432 hsa:5600 hsa:5603 hsa:6300 (MAPK12, MAPK14, MAPK13, MAPK11) (PPrel; activation)
35. hsa:1432 hsa:5600 hsa:5603 hsa:6300 (MAPK12, MAPK14, MAPK13, MAPK11) leads to hsa:2353 hsa:3725 (JUN, FOS) (PPrel; activation)
36. hsa:2353 hsa:3725 (JUN, FOS) -> (IL12B, IL12A, TNF, IL1B, IL6) (transcription/translation)
37. hsa:2353 hsa:3725 (JUN, FOS) -> (CCL5, CCL3, CXCL8, CCL4) (transcription/translation)
38. hsa:5609 hsa:6416 (MAP2K4, MAP2K7) leads to hsa:5599 hsa:5601 hsa:5602 (MAPK10, MAPK8, MAPK9) (PPrel; activation)
39. hsa:5599 hsa:5601 hsa:5602 (MAPK10, MAPK8, MAPK9) leads to hsa:2353 hsa:3725 (JUN, FOS) (PPrel; activation)
40. IRAK2 -- IRAK1
41. IRAK2 -- MYD88
42. IRAK2 -- TLR3
43. MYD88 leads to MyD88-dependent pathway
44. TLR3 leads to TICAM1 (PPrel; activation)
45. TICAM1 leads to RIPK1
46. TICAM1 leads to TRAF3 (PPrel; activation)
47. TRAF3 leads to (TBK1, IKBKE)
48. (TBK1, IKBKE) leads to IRF7
49. (TBK1, IKBKE) leads to IRF3
50. IRF7 -> hsa:3439 hsa:3440 hsa:3441 hsa:3442 hsa:3443 hsa:3444 hsa:3445 hsa:3446 hsa:3447 hsa:3448 hsa:3449 hsa:3451 hsa:3452 (IFN-ALPHA-15) (transcription/translation)
51. hsa:3439 hsa:3440 hsa:3441 hsa:3442 hsa:3443 hsa:3444 hsa:3445 hsa:3446 hsa:3447 hsa:3448 hsa:3449 hsa:3451 hsa:3452 (IFN-ALPHA-15) leads to Antiviral effects [nucleus] (dashed line)
52. IRF3 -> (CD80, CD40, CD86) (transcription/translation)
53. IRF3 -> hsa:3439 hsa:3440 hsa:3441 hsa:3442 hsa:3443 hsa:3444 hsa:3445 hsa:3446 hsa:3447 hsa:3448 hsa:3449 hsa:3451 hsa:3452 (IFN-ALPHA-15) (transcription/translation)
54. IRF3 -> (CXCL10, CXCL9, CXCL11) (transcription/translation)
55. (CD80, CD40, CD86) leads to T cell stimulation [nucleus] (dashed line)
56. (CXCL10, CXCL9, CXCL11) leads to Chemotactic effects (T cell) [nucleus] (dashed line)
57. IRF5 -> (CCL5, CCL3, CXCL8, CCL4) (transcription/translation)
58. TICAM2 -- IRAK2
59. TICAM2 leads to TICAM1 (PPrel; activation)
60. TIRAP leads to (IRAK1, IRAK4)
61. (RNF31, RBCK1) leads to IKBKG
62. CUEDC2 inhibits IKBKG
63. MLST8 inhibits CHUK
64. ssc-mir-105-1 (MIR105-1) inhibits TLR2
65. SMAD6 inhibits PELI1
66. PELI1 -- TRAF6
67. PELI1 -- IRAK1
68. ssc-mir-155 (MIR155) inhibits SOCS1
69. SOCS1 inhibits TIRAP
70. SQSTM1 -- IKBKG
71. SQSTM1 -- TRAF6
72. USP7 inhibits IKBKG
73. USP7 inhibits TRAF6
74. RNF41 inhibits TIRAP
75. PELI2 -- (IRAK1, IRAK4)
76. PELI3 -- (IRAK1, IRAK4)
77. TIFA -- TRAF6
78. TIFA -- IRAK1
79. CTNNAL1 inhibits IKBKB
80. IKBKB leads to NFKBIA (PPrel; activation)
81. IKBKB leads to NFKB1
82. NFKBIA leads to Degradation (dashed line)
83. NFKBIA -- CISH
84. NFKB1 leads to Degradation (dashed line)
85. (ssc-let-7e (MIRLET7E), ssc-mir-98 (MIR98)) inhibits CISH
86. PLK1 inhibits IKBKB
87. LPS(G-) leads to CD14
88. CD14 leads to TLR4 (PPrel; activation)
89. BTK leads to TIRAP
90. Trim30 inhibits TAB2
91. Trim30 inhibits TAB3
92. Trim30 inhibits MAP3K7
93. IRAK4 leads to TRAF6
94. MAP3K8 leads to Degradation (dashed line)
95. MAP3K8 leads to hsa:5604 hsa:5605 (MAP2K1, MAP2K2) (PPrel; activation)
96. hsa:5604 hsa:5605 (MAP2K1, MAP2K2) leads to hsa:5594 hsa:5595 (MAPK3, MAPK1) (PPrel; activation)
97. hsa:5594 hsa:5595 (MAPK3, MAPK1) leads to hsa:2353 hsa:3725 (JUN, FOS) (PPrel; activation)
98. LY96 -- SFTPA1
99. LY96 -- SFTPD
100. LY96 leads to TLR4
101. SFTPA1 -- TLR2
102. SFTPA1 -- TLR4
103. PTPN6 inhibits MAP3K7
104. TNFAIP3 inhibits TRAF6
105. SIGIRR inhibits TLR4
106. SIGIRR inhibits MYD88
107. CYLD inhibits TRAF6
108. NEU1 leads to TLR4
109. FBXW5 inhibits MAP3K7
110. MYD88 inhibits MYD88
111. (CD180, TLR4) inhibits TLR4
112. TRAF6 leads to MAP3K7
113. TREM1 -- TLR4
114. hsa-let-7e inhibits TLR4
115. Flagellin leads to TLR5
116. TLR5 leads to MYD88 (PPrel; activation)
117. MIR146A inhibits TRAF6
118. MIR146A inhibits IRAK1
119. MIR146A inhibits IRAK2
120. TICAM2 (TAG) inhibits TICAM2
121. RNF216 inhibits TLR4
122. RNF216 inhibits TLR9
123. RNF216 inhibits TRAF3
124. TLR9 leads to MYD88
125. MYD88 leads to IRAK1 (PPrel; activation)
126. MYD88 leads to IRAK4
127. IRAK4 leads to TRAF6 (PPrel; activation)
128. IRAK4 leads to IRAK1 (PPrel; activation)
129. TRAF6 leads to IRF7 (PPrel; activation)
130. IRAK1 leads to IRF7 (PPrel; activation)
131. ssRNA (Imidazoquinolin, (anti-viral compounds)) leads to hsa:51284 hsa:51311 (PRPS2 (TLR7), TLR8) (PMID 11812998, 12032557)
132. hsa:51284 hsa:51311 (PRPS2 (TLR7), TLR8) leads to MYD88 (PPrel; activation)
133. TRAFD1 inhibits TRAF6
134. TRAFD1 inhibits TRAF3
135. Unmethylated CpG DNA leads to TLR9
136. CHUK leads to IRF7
137. OTUD5 inhibits TRAF3
138. ZMYND11 -- TICAM1
139. SPP1 leads to IRF7
140. dsRNA leads to TLR3
141. SARM1 inhibits TICAM1
142. RNF41 leads to TBK1
143. IFNB1 [nucleus] leads to IFNB1
144. IFNB1 leads to hsa:3454 hsa:3455 (IFNAR1, IFNAR2) (PPrel; activation)
145. hsa:3454 hsa:3455 (IFNAR1, IFNAR2) leads to STAT1 (PPrel; activation)
146. STAT1 -> (CXCL10, CXCL9, CXCL11) (transcription/translation) (GErel; expression)

Also drawn, without a connecting line: LBP; TAB1; IFNB1 [nucleus]

Members (133): LY96, MAPK12, RNF31, IRAK1, MIR105-1, MIRLET7I, PELI1, NFKB1, RNF41, CD80, JUN, IFN-ALPHA-15, TLR1, TIRAP, TLR9, STAT1, IRAK4, TLR5, PIK3R1, TICAM1, MAPK14, TRAF6, AKT2, CCL5, PELI2, TOLLIP, IL12B, PIK3CB, TLR2, PIK3CG, TRAF3, PELI3, TLR6, MAPK10, IRAK2, PIK3R5, MBL2, CHUK, CYLD, TBK1, AKT3, TAB3, NFKBIA, IL12A, SIGIRR, TNF, CD40, IFNB1, CD180, CUEDC2, CASP8, SYK, SPP1, CCL3, CXCL10, OTUD5, TLR4, IRAK3, SARM1, PLK1, TLR7, IKBKE, MIR146A, IRF7, MAP2K4, IL1B, MIRLET7E, RBCK1, MYD88, TLR8, MAP3K7, MAP2K6, SOCS1, CTNNAL1, TICAM2, TRAFD1, CISH, MIR155, IRF3, USP7, BTK, IL6, CD86, MAPK3, PIK3CD, MAPK13, CD14, TNFAIP3, TIFA, MIR98, NEU1, MLST8, RNF216, IFNAR1, MAPK8, RIPK1, SMAD6, LBP, IRF5, TAB2, TAB1, CXCL8, MAPK1, SQSTM1, MAP2K1, SFTPA1, PTPN6, FADD, MAP2K2, IFNAR2, PIK3R3, MAP3K8, RAC1, PIK3R2, MAP2K7, CXCL9, SFTPD, TLR3, AKT1, MAPK11, MAP2K3, TREM1, ZMYND11, RELA, CCL4, IKBKG, NFKB2, IKBKB, FOS, PIK3CA, CXCL11, MAPK9, FBXW5

Compounds: Lipoarabinomannans (Mycobacteria) (CHEBI:59524), Zymosan (yeast) (CHEBI:37671), Peptidoglycan (G+) (CHEBI:8005), Imidazoquinolin (CHEBI:38776), (anti-viral compounds) (CHEBI:22587)

Linked pathways: Jak-STAT signaling pathway; Ubiquitin mediated proteolysis; Complement and coagulation cascades; MAPK signaling pathway; Apoptosis
Diagram labels: Inflammatory cytokines; LUBAC; Downregulates; IKK; +Ub; -Ub; Costimulatory molecules; Nucleus; Specific pathway in pDCs; MyD88-independent pathway; Endosome; Cytokine-cytokine receptor interaction; Autocrine / Paracrine
Notes on components:
- LY96: Original kegg element: gene;71;hsa:23643
- MAPK12: Original kegg element: gene;40;hsa:1432 hsa:5600 hsa:5603 hsa:6300
- IRAK1: Original kegg element: gene;4;hsa:3654
- NFKB1: Original kegg element: gene;10;hsa:4790 hsa:4791 hsa:5970
- CD80: Original kegg element: gene;69;hsa:941
- JUN: Original kegg element: gene;35;hsa:2353 hsa:3725
- IFN-ALPHA-15: Original kegg element: gene;27;hsa:3439 hsa:3440 hsa:3441 hsa:3442 hsa:3443 hsa:3444 hsa:3445 hsa:3446 hsa:3447 hsa:3448 hsa:3449 hsa:3451 hsa:3452
- TLR1: Original kegg element: gene;75;hsa:7096
- TIRAP: Original kegg element: gene;83;hsa:114609
- TLR9: Original kegg element: gene;78;hsa:54106
- STAT1: Original kegg element: gene;62;hsa:6772
- IRAK4: Original kegg element: gene;5;hsa:51135
- TLR5: Original kegg element: gene;72;hsa:7100
- PIK3R1: Original kegg element: gene;55;hsa:23533 hsa:5290 hsa:5291 hsa:5293 hsa:5294 hsa:5295 hsa:5296 hsa:8503
- NFKB1: Original kegg element: gene;14;hsa:4790
- TICAM1: Original kegg element: gene;82;hsa:148022
- MAPK14: Original kegg element: gene;40;hsa:1432 hsa:5600 hsa:5603 hsa:6300
- TRAF6: Original kegg element: gene;53;hsa:7189
- AKT2: Original kegg element: gene;60;hsa:10000 hsa:207 hsa:208
- CCL5: Original kegg element: gene;58;hsa:6352
- TOLLIP: Original kegg element: gene;81;hsa:54472
- IL12B: Original kegg element: gene;45;hsa:3592 hsa:3593
- PIK3CB: Original kegg element: gene;55;hsa:23533 hsa:5290 hsa:5291 hsa:5293 hsa:5294 hsa:5295 hsa:5296 hsa:8503
- PIK3CG: Original kegg element: gene;55;hsa:23533 hsa:5290 hsa:5291 hsa:5293 hsa:5294 hsa:5295 hsa:5296 hsa:8503
- TRAF3: Original kegg element: gene;16;hsa:7187
- TLR6: Original kegg element: gene;76;hsa:10333
- MAPK10: Original kegg element: gene;50;hsa:5599 hsa:5601 hsa:5602
- PIK3R5: Original kegg element: gene;55;hsa:23533 hsa:5290 hsa:5291 hsa:5293 hsa:5294 hsa:5295 hsa:5296 hsa:8503
- CHUK: Original kegg element: gene;2;hsa:1147
- TBK1: Original kegg element: gene;52;hsa:29110
- AKT3: Original kegg element: gene;60;hsa:10000 hsa:207 hsa:208
- TAB3: Original kegg element: gene;61;hsa:23118
- NFKBIA: Original kegg element: gene;64;hsa:4792
- IL12A: Original kegg element: gene;45;hsa:3592 hsa:3593
- TRAF6: Original kegg element: gene;3;hsa:7189
- TNF: Original kegg element: gene;66;hsa:7124
- CD40: Original kegg element: gene;29;hsa:958
- IFNB1: Original kegg element: gene;26;hsa:3456
- CASP8: Original kegg element: gene;87;hsa:841
- TIRAP: Original kegg element: gene;46;hsa:114609
- SPP1: Original kegg element: gene;15;hsa:6696
- CCL3: Original kegg element: gene;44;hsa:6348
- TLR2: Original kegg element: gene;70;hsa:7097
- CXCL10: Original kegg element: gene;25;hsa:3627
- TLR4: Original kegg element: gene;79;hsa:7099
- PRPS2 (TLR7): Original kegg element: gene;39;hsa:51284 hsa:51311
- IKBKE: Original kegg element: gene;54;hsa:9641
- IRF7: Original kegg element: gene;20;hsa:3665
- MAP2K4: Original kegg element: gene;63;hsa:5609 hsa:6416
- IL1B: Original kegg element: gene;51;hsa:3553
- MYD88: Original kegg element: gene;6;hsa:4615
- IRAK1: Original kegg element: gene;41;hsa:3654
- TLR8: Original kegg element: gene;39;hsa:51284 hsa:51311
- MAP3K7: Original kegg element: gene;37;hsa:6885
- MAP2K6: Original kegg element: gene;65;hsa:5606 hsa:5608
- TICAM2: Original kegg element: gene;80;hsa:353376
- IRF3: Original kegg element: gene;67;hsa:3661
- CHUK: Original kegg element: gene;42;hsa:1147
- IL6: Original kegg element: gene;57;hsa:3569
- CD86: Original kegg element: gene;28;hsa:942
- MAPK3: Original kegg element: gene;11;hsa:5594 hsa:5595
- IRAK4: Original kegg element: gene;86;hsa:51135
- PIK3CD: Original kegg element: gene;55;hsa:23533 hsa:5290 hsa:5291 hsa:5293 hsa:5294 hsa:5295 hsa:5296 hsa:8503
- MAPK13: Original kegg element: gene;40;hsa:1432 hsa:5600 hsa:5603 hsa:6300
- CD14: Original kegg element: gene;84;hsa:929
- IFNB1: Original kegg element: gene;1;hsa:3456
- IFNAR1: Original kegg element: gene;49;hsa:3454 hsa:3455
- MYD88: Original kegg element: gene;8;hsa:4615
- MAPK8: Original kegg element: gene;50;hsa:5599 hsa:5601 hsa:5602
- RIPK1: Original kegg element: gene;17;hsa:8737
- LBP: Original kegg element: gene;77;hsa:3929
- MYD88: Original kegg element: gene;7;hsa:4615
- IRF5: Original kegg element: gene;21;hsa:3663
- TAB2: Original kegg element: gene;59;hsa:10454
- TAB1: Original kegg element: gene;59;hsa:10454
- CXCL8: Original kegg element: gene;43;hsa:3576
- MAPK1: Original kegg element: gene;11;hsa:5594 hsa:5595
- MAP2K1: Original kegg element: gene;12;hsa:5604 hsa:5605
- FADD: Original kegg element: gene;56;hsa:8772
- MAP2K2: Original kegg element: gene;12;hsa:5604 hsa:5605
- IFNAR2: Original kegg element: gene;49;hsa:3454 hsa:3455
- TRAF6: Original kegg element: gene;9;hsa:7189
- PIK3R3: Original kegg element: gene;55;hsa:23533 hsa:5290 hsa:5291 hsa:5293 hsa:5294 hsa:5295 hsa:5296 hsa:8503
- MYD88: Original kegg element: gene;47;hsa:4615
- MAP3K8: Original kegg element: gene;13;hsa:1326
- RAC1: Original kegg element: gene;48;hsa:5879
- TLR2: Original kegg element: gene;74;hsa:7097
- PIK3R2: Original kegg element: gene;55;hsa:23533 hsa:5290 hsa:5291 hsa:5293 hsa:5294 hsa:5295 hsa:5296 hsa:8503
- MAP2K7: Original kegg element: gene;63;hsa:5609 hsa:6416
- CXCL9: Original kegg element: gene;24;hsa:4283
- TLR3: Original kegg element: gene;73;hsa:7098
- AKT1: Original kegg element: gene;60;hsa:10000 hsa:207 hsa:208
- MAPK11: Original kegg element: gene;40;hsa:1432 hsa:5600 hsa:5603 hsa:6300
- MAP2K3: Original kegg element: gene;65;hsa:5606 hsa:5608
- RELA: Original kegg element: gene;10;hsa:4790 hsa:4791 hsa:5970
- CCL4: Original kegg element: gene;38;hsa:6351
- IKBKG: Original kegg element: gene;85;hsa:8517
- NFKB2: Original kegg element: gene;10;hsa:4790 hsa:4791 hsa:5970
- IKBKB: Original kegg element: gene;36;hsa:3551
- FOS: Original kegg element: gene;35;hsa:2353 hsa:3725
- PIK3CA: Original kegg element: gene;55;hsa:23533 hsa:5290 hsa:5291 hsa:5293 hsa:5294 hsa:5295 hsa:5296 hsa:8503
- CXCL11: Original kegg element: gene;23;hsa:6373
- MAPK9: Original kegg element: gene;50;hsa:5599 hsa:5601 hsa:5602
References:
- Qian C et al. (2013) Regulation of Toll-like receptor signaling pathways in innate immune responses. Ann N Y Acad Sci. PMID 23163321
- Jurk M et al. (2002) Human TLR7 or TLR8 independently confer responsiveness to the antiviral compound R-848. Nat Immunol. PMID 12032557
- Toll-like receptor signaling pathway https://www.kegg.jp/pathway/hsa04620. KEGG Pathway map04620
- Hemmi H et al. (2002) Small anti-viral compounds activate immune cells via the TLR7 MyD88-dependent signaling pathway. Nat Immunol. PMID 11812998